Organism: Spirochaeta africana DSM 8902, genome GCF_000242595.2 (Spirochaetota); 22 of 26 orthologous groups of one pathway present.

- AlaS, Alanyl-tRNA synthetase (COG0013; EC 6.1.1.7): SPIAF_RS08765 (WP_169313567.1, 402 aa), SPIAF_RS11070 (WP_014456254.1, 594 aa)
- AsnS, Aspartyl/asparaginyl-tRNA synthetase (COG0017; EC 6.1.1.22): SPIAF_RS05865 (WP_014455252.1, 462 aa), SPIAF_RS14140 (WP_014456856.1, 431 aa)
- ArgS, Arginyl-tRNA synthetase (COG0018; EC 6.1.1.19): SPIAF_RS09360 (WP_014455928.1, 586 aa)
- AspS, Aspartyl-tRNA synthetase (COG0173; EC 6.1.1.12): SPIAF_RS13415 (WP_041398346.1, 595 aa)
- CysS, Cysteinyl-tRNA synthetase (COG0215; EC 6.1.1.16): SPIAF_RS08555 (WP_014455771.1, 537 aa)
- GatA, Asp-tRNAAsn/Glu-tRNAGln amidotransferase A subunit or related amidase (COG0154; EC 6.3.5.7): SPIAF_RS14150 (WP_014456858.1, 493 aa)
- GatB, Asp-tRNAAsn/Glu-tRNAGln amidotransferase B subunit (COG0064): SPIAF_RS14145 (WP_014456857.1, 481 aa)
- GatC, Asp-tRNAAsn/Glu-tRNAGln amidotransferase C subunit (COG0721): SPIAF_RS14155 (WP_014456859.1, 93 aa)
- GRS1, Glycyl-tRNA synthetase (COG0423; EC 6.1.1.14): SPIAF_RS09520 (WP_014455957.1, 448 aa)
- HisS, Histidyl-tRNA synthetase (COG0124; EC 6.1.1.21): SPIAF_RS10035 (WP_014456058.1, 446 aa)
- IleS, Isoleucyl-tRNA synthetase (COG0060; EC 6.1.1.5): SPIAF_RS12275 (WP_014456490.1, 1041 aa)
- LeuS, Leucyl-tRNA synthetase (COG0495; EC 6.1.1.4): SPIAF_RS13095 (WP_014456648.1, 821 aa)
- LysS, Lysyl-tRNA synthetase (class I) (COG1384; EC 6.1.1.6): SPIAF_RS02305 (WP_014454556.1, 541 aa)
- MetG, Methionyl-tRNA synthetase (COG0143; EC 6.1.1.10): SPIAF_RS06970 (WP_014455461.1, 764 aa)
- PheS, Phenylalanyl-tRNA synthetase alpha subunit (COG0016; EC 6.1.1.20): SPIAF_RS13190 (WP_014456667.1, 515 aa)
- PheT, Phenylalanyl-tRNA synthetase beta subunit (COG0072; EC 6.1.1.20): SPIAF_RS13185 (WP_014456666.1, 570 aa)
- ProS, Prolyl-tRNA synthetase (COG0442; EC 6.1.1.15): SPIAF_RS03375 (WP_014454768.1, 565 aa), SPIAF_RS13895 (WP_014456807.1, 479 aa)
- SerS, Seryl-tRNA synthetase (COG0172; EC 6.1.1.11): SPIAF_RS08885 (WP_041397225.1, 426 aa)
- TrpS, Tryptophanyl-tRNA synthetase (COG0180; EC 6.1.1.2): SPIAF_RS08565 (WP_156809987.1, 349 aa)
- TyrS, Tyrosyl-tRNA synthetase (COG0162; EC 6.1.1.1): SPIAF_RS09515 (WP_014455956.1, 417 aa)
- ThrS, Threonyl-tRNA synthetase (COG0441; EC 6.1.1.3): SPIAF_RS12900 (WP_245534708.1, 564 aa)
- ValS, Valyl-tRNA synthetase (COG0525; EC 6.1.1.9): SPIAF_RS12290 (WP_014456493.1, 904 aa)
Not found in this genome: GlyS (COG0751), GlyQ (COG0752), LysU (COG1190), SepRS (COG2024)

Pathway or system: Aminoacyl-tRNA synthetases.
